Organism: Massilia polaris. Proteins placed by automatic annotation (unreviewed entries).

Other members. Genes: efp (HHL21_01255, A0A848HMJ9)

Pathway: polypeptide chain elongation (protein biosynthesis) in Massilia polaris.
